One subsystem of iWV1314 (panAsp-GEM), a genome-scale metabolic model of Aspergillus oryzae: 37 reactions and 27 genes.

- NADPH + D-xylose ⇌ xylitol + NADP(+) in the cytosol. Xylose reductase (EC 1.1.1.21), encoded by AO090003000859.
- L-xylulose + NADPH ⇌ xylitol + NADP(+) in the cytosol. L-xylulose reductase (EC 1.1.1.10), encoded by AO090012000287.
- L-xylulose + NADPH ⇌ xylitol + NADP(+) in the cytosol. L-xylulose reductase (EC 1.1.1.10), encoded by AO090020000558.
- L-xylulose + NADPH ⇌ xylitol + NADP(+) in the cytosol. L-xylulose reductase (EC 1.1.1.10), encoded by AO090103000206.
- NADPH + D-xylose ⇌ xylitol + NADP(+) in the cytosol. Xylose reductase (EC 1.1.1.21), encoded by AO090023000264.
- D-arabinose + NADP(+) → D-arabinono-1,4-lactone + NADPH in the cytosol. D-Arabinose 1-dehydrogenase (NAD(P)) (EC 1.1.1.117), encoded by AO090009000563.
- NADH + D-xylulose ⇌ NAD(+) + xylitol in the cytosol. Xylitol dehydrogenase (EC 1.1.1.9), encoded by AO090020000635.
- NADH + D-xylulose ⇌ NAD(+) + xylitol in the cytosol. Xylitol dehydrogenase (EC 1.1.1.9), encoded by AO090020000676.
- NADH + D-xylulose ⇌ NAD(+) + xylitol in the cytosol. Xylitol dehydrogenase (EC 1.1.1.9), encoded by AO090103000393.
- D-arabinitol + NAD(+) ⇌ NADH + D-xylulose in the cytosol. D-arabinitol 4-dehydrogenase (EC 1.1.1.11), encoded by AO090009000575.
- D-arabinitol + NAD(+) ⇌ NADH + D-xylulose in the cytosol. D-arabinitol 4-dehydrogenase (EC 1.1.1.11), encoded by AO090005001078.
- D-arabinitol + NAD(+) ⇌ NADH + D-xylulose in the cytosol. D-arabinitol 4-dehydrogenase (EC 1.1.1.11), encoded by AO090023000346.
- ATP + D-xylulose → ADP + D-xylulose 5-phosphate in the cytosol. D-xylulose kinase (EC 2.7.1.17), encoded by AO090020000603.
- formaldehyde + D-xylulose 5-phosphate ⇌ glycerone + D-glyceraldehyde 3-phosphate in the cytosol. Transketolase (EC 2.2.1.3), encoded by AO090012000526.
- formaldehyde + D-xylulose 5-phosphate ⇌ glycerone + D-glyceraldehyde 3-phosphate in the cytosol. Transketolase (EC 2.2.1.3), encoded by AO090023000345.
- formaldehyde + D-xylulose 5-phosphate ⇌ glycerone + D-glyceraldehyde 3-phosphate in the cytosol. Transketolase (EC 2.2.1.3), encoded by AO090001000322.
- L-ribulose 5-phosphate ⇌ D-xylulose 5-phosphate in the cytosol. L-ribulose-5-phosphate 4-epimerase (EC 5.1.3.4), encoded by AO090009000063.
- L-ribulose 5-phosphate ⇌ D-xylulose 5-phosphate in the cytosol. L-ribulose-5-phosphate 4-epimerase (EC 5.1.3.4), encoded by AO090026000216.
- L-ribulose 5-phosphate ⇌ D-xylulose 5-phosphate in the cytosol. L-ribulose-5-phosphate 4-epimerase (EC 5.1.3.4), encoded by AO090701000461.
- L-arabinitol + NAD(+) ⇌ L-xylulose + NADH in the cytosol. D-arabinitol 4-dehydrogenase (EC 1.1.1.12), encoded by AO090009000575.
- L-arabinitol + NAD(+) ⇌ L-xylulose + NADH in the cytosol. D-arabinitol 4-dehydrogenase (EC 1.1.1.12), encoded by AO090005001078.
- L-arabinitol + NAD(+) ⇌ L-xylulose + NADH in the cytosol. D-arabinitol 4-dehydrogenase (EC 1.1.1.12), encoded by AO090023000346.
- D-arabinose + NAD(+) → D-arabinono-1,4-lactone + NADH in the cytosol. D-Arabinose 1-dehydrogenase (NAD(P)) (EC 1.1.1.117), encoded by AO090011000614.
- formaldehyde + H2O + NAD(+) → formate + NADH in the cytosol. Formaldehyde dehydrogenase (EC 1.2.1.46), encoded by AO090701000508.
- formaldehyde + H2O + NAD(+) → formate + NADH in the cytosol. Formaldehyde dehydrogenase (EC 1.2.1.46), encoded by AO090308000002.
- D-arabinose + NADPH → D-arabinitol + NADP(+) in the cytosol. Aldehyde reductase (EC 1.1.1.21), encoded by AO090012000869.
- D-arabinose + NADPH → D-arabinitol + NADP(+) in the cytosol. Xylose reductase (EC 1.1.1.21), encoded by AO090023000264.
- D-arabinose + NADPH → D-arabinitol + NADP(+) in the cytosol. Aldehyde reductase (EC 1.1.1.21), encoded by AO090023000394.
- D-arabinose + NADPH → D-arabinitol + NADP(+) in the cytosol. Aldehyde reductase (EC 1.1.1.21), encoded by AO090020000624.
- L-arabinose + NADPH → L-arabinitol + NADP(+) in the cytosol. Aldehyde reductase (EC 1.1.1.21), encoded by AO090012000869.
- L-arabinose + NADPH → L-arabinitol + NADP(+) in the cytosol. Xylose reductase (EC 1.1.1.21), encoded by AO090023000264.
- L-arabinose + NADPH → L-arabinitol + NADP(+) in the cytosol. Aldehyde reductase (EC 1.1.1.21), encoded by AO090023000394.
- L-arabinose + NADPH → L-arabinitol + NADP(+) in the cytosol. Aldehyde reductase (EC 1.1.1.21), encoded by AO090020000624.
- ATP + D-ribulose → ADP + D-ribulose 5-phosphate in the cytosol. D-ribulokinase (EC 2.7.1.47), encoded by AO090020000646.
- ATP + D-ribulose → ADP + D-ribulose 5-phosphate in the cytosol. D-ribulokinase (EC 2.7.1.47), encoded by AO090206000019.
- ATP + L-ribulose → ADP + L-ribulose 5-phosphate in the cytosol. D-ribulokinase (EC 2.7.1.16), encoded by AO090020000646.
- ATP + L-ribulose → ADP + L-ribulose 5-phosphate in the cytosol. D-ribulokinase (EC 2.7.1.16), encoded by AO090206000019.

Genes: AO090012000287, AO090020000558, AO090103000206, AO090020000635, AO090020000676, AO090103000393, AO090003000859, AO090023000264, AO090009000575, AO090005001078, AO090023000346, AO090012000869, AO090023000394, AO090020000624, AO090011000614, AO090009000563, AO090020000603, AO090012000526, AO090023000345, AO090001000322, AO090701000508, AO090308000002, AO090020000646, AO090206000019, AO090009000063, AO090026000216, AO090701000461

Subsystem: L-Arabinose/Arabitol and D-Xylose/D,L-Xylulose/Xylitol metabolism